# Vancomycin resistance - Streptomyces nodosus
KEGG pathway snq01502
Organism: Streptomyces nodosus (Prokaryotes > Bacteria > Actinomycetota > Streptomyces)
The steps and any description are KEGG's general ones. This genome's genes are matched to them by orthology.
Only part of this genome's gene assignments is listed here.
Class: Human Diseases > Drug resistance: antimicrobial

## Genes
CP978_10085: phospho-N-acetylmuramoyl-pentapeptide-transferase [K01000; EC 2.7.8.13]
CP978_20285: alanine racemase [K01775; EC 5.1.1.1]
CP978_23960: D-alanine--D-alanine ligase A [K01921; EC 6.3.2.4]
murF (CP978_10090): UDP-N-acetylmuramoyl-tripeptide--D-alanyl-D-alanine ligase [K01929; EC 6.3.2.10]
murG (CP978_10070): undecaprenyldiphospho-muramoylpentapeptide beta-N-acetylglucosaminyltransferase [K02563; EC 2.4.1.227]
CP978_33975: dipeptidase [K08641; EC 3.4.13.22]
